TCA cycle in Acidovorax radicis N35
Subsystem of EMBL GEMs Acidovorax radicis N35, a genome-scale metabolic model of Acidovorax radicis N35. It holds 3 reactions and 3 genes.
The model file names no subsystems; reactions are grouped by the subsystem or pathway that their identifiers have in BiGG, VMH, KEGG or MetaCyc, so a group may be only a fragment of its pathway.

1. Pyruvate carboxylase, EC 6.4.1.1
   ATP + Bicarbonate + Pyruvate => ADP + H+ + Oxaloacetate + Phosphate  (cytosol)
   Genes: WP_029414010.1

2. Pyruvate dehydrogenase (dihydrolipoamide dehydrogenase) reversible, EC 1.8.1.4
   Nicotinamide adenine dinucleotide + Dihydrolipoamide => H+ + Nicotinamide adenine dinucleotide - reduced + Lipoamide  (cytosol)
   Genes: WP_010465516.1

3. Oxoglutarate dehydrogenase (lipoamide), EC 1.2.4.2
   2-Oxoglutarate + H+ + Lipoamide <=> CO2 + S Succinyldihydrolipoamide  (cytosol)
   Genes: WP_010465520.1

Genes: WP_010465520.1, WP_029414010.1, WP_010465516.1